Organism: Monascus purpureus. Proteins placed by automatic annotation (unreviewed entries).

Sub-pathway: UMP from uridine
Step 1 of 1: uridine/cytidine kinase (EC 2.7.1.48). Genes: ESF1 (MPDQ_007347, A0A507QWG6)
  uridine + ATP = UMP + ADP + H(+) [RHEA:16825]
  cytidine + ATP = CMP + ADP + H(+) [RHEA:24674]

Pathway: UMP biosynthesis via salvage pathway (pyrimidine metabolism) in Monascus purpureus.
